# Protein modification > phosphorylation > TKL protein kinase superfamily > protein kinase (CrlRLK1)

Organism: Panicum hallii
Source: MapMan bin assignment (PLAZA 5.0)

Genes assigned to this bin (14):
- Pahal.2G024500
- Pahal.3G097900
- Pahal.3G130700
- Pahal.3G335800
- Pahal.3G377400
- Pahal.4G345500
- Pahal.5G431300
- Pahal.5G479000
- Pahal.7G294400
- Pahal.9G079900
- Pahal.9G446400
- Pahal.9G477100
- Pahal.9G509300
- Pahal.9G625500

Identifier: 18.4.1.16
Parent bin: Protein modification > phosphorylation > TKL protein kinase superfamily
